Path2Models BMID000000140230: Phenylalanine, tyrosine and tryptophan biosynthesis
Organism: Candida dubliniensis (strain CD36 / ATCC MYA-646 / CBS 7987 / NCPF 3949 / NRRL Y-17841)
27 reactions and 20 genes.
The model assigns no subsystems; reactions are grouped by the KEGG pathway of their KEGG reaction, so a group may be only a fragment of its pathway. Arrows are two-way because the pipeline did not curate directions.

1. L-tyrosine:2-oxoglutarate aminotransferase (MNXR32524_i), EC 2.6.1.1, 2.6.1.5, 2.6.1.57, 2.6.1.9
   2-oxoglutarate + L-tyrosine zwitterion <-> 3-(4-hydroxyphenyl)pyruvate + L-glutamate  (intracellular)
   Genes: ARO8 [CD36_15310] or AAT1 [CD36_19740] or AAT21 [CD36_33240] or AAT22 [CD36_41200] or HIS5 [CD36_40700] or ARO9 [CD36_45160]

2. L-tyrosine:pyruvate aminotransferase (MNXR18726_i), EC 2.6.1.58
   pyruvate + L-tyrosine zwitterion <-> 3-(4-hydroxyphenyl)pyruvate + L-alanine zwitterion  (intracellular)
   Genes: ARO9 [CD36_45160] or ARO8 [CD36_15310] or AAT1 [CD36_19740] or AAT21 [CD36_33240] or HIS5 [CD36_40700] or AAT22 [CD36_41200]

3. Prephenate:NADP+ oxidoreductase(decarboxylating) (MNXR4403_i), EC 1.3.1.13, 1.3.1.43
   CO(2) + 3-(4-hydroxyphenyl)pyruvate + NADPH <-> NADP(+) + prephenate  (intracellular)
   Genes: TYR1 [CD36_41770] or CD36_82030

4. Shikimate:NADP+ 3-oxidoreductase (MNXR55917_i), EC 1.1.1.25, 1.1.1.282
   H(+) + NADPH + 3-Dehydroshikimate <-> NADP(+) + shikimate  (intracellular)
   Genes: ARO1 [CD36_40930]

5. ATP:shikimate 3-phosphotransferase (MNXR4842_i), EC 2.7.1.71
   H(+) + 3-phosphoshikimate + ADP <-> ATP + shikimate  (intracellular)
   Genes: ARO1 [CD36_40930]

6. Shikimate:pyrroloquinoline-quinone 3-oxidoreductase (MNXR59365_i), EC 1.1.5.8, 1.1.99.25
   3-Dehydroshikimate + pyrroloquinoline quinol(3-) <-> pyrroloquinoline quinone + shikimate  (intracellular)
   Genes: ARO1 [CD36_40930]

7. shikimate:NAD+ 3-oxidoreductase (MNXR56274_i), EC 1.1.1.-, 1.1.1.25, 1.1.1.282
   H(+) + NADH(2-) + 3-Dehydroshikimate <-> shikimate + NAD(+)  (intracellular)
   Genes: ARO1 [CD36_40930]

8. L-phenylalanine:NAD+ oxidoreductase (deaminating) (MNXR7121_i), EC 1.4.1.20, 1.4.1.9
   H2O + NAD(+) + L-phenylalanine <-> H(+) + NADH(2-) + NH4(+) + keto-phenylpyruvate  (intracellular)
   Genes: ARO8 [CD36_15310] or AAT1 [CD36_19740] or AAT21 [CD36_33240] or HIS5 [CD36_40700] or AAT22 [CD36_41200] or ARO9 [CD36_45160]

9. Prephenate:NAD+ oxidoreductase(decarboxylating) (MNXR4402_i), EC 1.3.1.12, 1.3.1.43, 1.3.1.52
   prephenate + NAD(+) <-> NADH(2-) + CO(2) + 3-(4-hydroxyphenyl)pyruvate  (intracellular)
   Genes: TYR1 [CD36_41770] or CD36_82030

10. L-Tyrosine:oxygen oxidoreductase (deaminating) (MNXR14134_i), EC 1.4.3.2
   H(+) + H2O + dioxygen + L-tyrosine zwitterion <-> H(+) + NH4(+) + 3-(4-hydroxyphenyl)pyruvate + hydrogen peroxide  (intracellular)
   Genes: ARO8 [CD36_15310] or AAT1 [CD36_19740] or AAT21 [CD36_33240] or HIS5 [CD36_40700] or AAT22 [CD36_41200] or ARO9 [CD36_45160]

11. chorismate pyruvate-lyase (amino-accepting; anthranilate-forming) (MNXR729_i), EC 4.1.3.27
   H(+) + anthranilate + H2O + pyruvate <-> NH4(+) + chorismate(2-)  (intracellular)
   Genes: TRP3 [CD36_11440] or TRP2 [CD36_26550]

12. 5-O-(1-Carboxyvinyl)-3-phosphoshikimate phosphate-lyase (chorismate-forming) (MNXR1160_i), EC 4.2.3.5
   chorismate(2-) + phosphate <-> 5-O-(1-carboxylatovinyl)-3-phosphonatoshikimate  (intracellular)
   Genes: ARO2 [CD36_33360]

13. Phosphoenolpyruvate:3-phosphoshikimate 5-O-(1-carboxyvinyl)-transferase (MNXR4464_i), EC 2.5.1.19
   3-phosphoshikimate + phosphoenolpyruvate <-> 5-O-(1-carboxylatovinyl)-3-phosphonatoshikimate + phosphate  (intracellular)
   Genes: ARO1 [CD36_40930]

14. Chorismate pyruvate-lyase (amino-accepting) (MNXR32743_i), EC 4.1.3.27
   H(+) + anthranilate + pyruvate + L-glutamate <-> chorismate(2-) + L-glutamine zwitterion  (intracellular)
   Genes: TRP3 [CD36_11440] or TRP2 [CD36_26550]

15. Chorismate pyruvatemutase (MNXR1159_i), EC 5.4.99.5
   chorismate(2-) <-> prephenate  (intracellular)
   Genes: ARO7 [CD36_10790]

16. prephenate hydro-lyase (decarboxylating; phenylpyruvate-forming) (MNXR4404_i), EC 1.3.1.12, 4.2.1.51, 4.2.1.91
   H(+) + prephenate <-> CO(2) + H2O + keto-phenylpyruvate  (intracellular)
   Genes: PHA2 [CD36_82420]

17. 1-(2-Carboxyphenylamino)-1-deoxy-D-ribulose-5-phosphate carboxy-lyase(cyclizing) (MNXR3091_i), EC 4.1.1.48
   H(+) + 1-(2-carboxylatophenylamino)-1-deoxy-D-ribulose 5-phosphate(3-) <-> CO(2) + H2O + (1S,2R)-1-C-(indol-3-yl)glycerol 3-phosphate(2-)  (intracellular)
   Genes: TRP3 [CD36_11440]

18. L-serine hydro-lyase [adding 1-C-(indol-3-yl)glycerol 3-phosphate; L-tryptophan and glyceraldehyde-3-phosphate-forming] (MNXR5139_i), EC 4.2.1.20
   H2O + D-glyceraldehyde 3-phosphate + L-tryptophan zwitterion <-> L-serine + (1S,2R)-1-C-(indol-3-yl)glycerol 3-phosphate(2-)  (intracellular)
   Genes: TRP5 [CD36_45650]

19. L-arogenate hydro-lyase (decarboxylating; L-phenylalanine-forming) (MNXR8552_i), EC 4.2.1.51, 4.2.1.91
   H(+) + L-arogenate(1-) <-> CO(2) + H2O + L-phenylalanine  (intracellular)
   Genes: PHA2 [CD36_82420]

20. L-Phenylalanine:2-oxoglutarate aminotransferase (MNXR32168_i), EC 2.6.1.1, 2.6.1.24, 2.6.1.42, 2.6.1.5, 2.6.1.57, 2.6.1.58, 2.6.1.60, 2.6.1.7, 2.6.1.9
   2-oxoglutarate + L-phenylalanine <-> keto-phenylpyruvate + L-glutamate  (intracellular)
   Genes: ARO8 [CD36_15310] or HIS5 [CD36_40700] or AAT1 [CD36_19740] or AAT21 [CD36_33240] or AAT22 [CD36_41200] or ARO9 [CD36_45160]

21. L-phenylalanine:pyruvate aminotransferase (MNXR8072_i), EC 2.6.1.58
   pyruvate + L-phenylalanine <-> keto-phenylpyruvate + L-alanine zwitterion  (intracellular)
   Genes: ARO9 [CD36_45160] or ARO8 [CD36_15310] or AAT1 [CD36_19740] or AAT21 [CD36_33240] or HIS5 [CD36_40700] or AAT22 [CD36_41200]

22. L-Phenylalanine:oxygen oxidoreductase (deaminating) (MNXR10200_i), EC 1.4.3.2
   H2O + dioxygen + L-phenylalanine <-> NH4(+) + keto-phenylpyruvate + hydrogen peroxide  (intracellular)
   Genes: ARO8 [CD36_15310] or AAT1 [CD36_19740] or AAT21 [CD36_33240] or HIS5 [CD36_40700] or AAT22 [CD36_41200] or ARO9 [CD36_45160]

23. Phosphoenolpyruvate:D-erythrose-4-phosphate C-(1-carboxyvinyl)transferase (phosphate hydrolysing, 2-carboxy-2-oxoethyl-forming) (MNXR1486_i), EC 2.5.1.54, 4.1.2.15
   H2O + D-erythrose 4-phosphate(2-) + phosphoenolpyruvate <-> 7-phospho-2-dehydro-3-deoxy-D-arabino-heptonate + phosphate  (intracellular)
   Genes: ARO4 [CD36_04870] or ARO3 [CD36_16830]

24. 2-Dehydro-3-deoxy-D-arabino-heptonate 7-phosphate phosphate-lyase (cyclyzing) (MNXR1594_i), EC 4.2.3.4, 4.6.1.3
   (-)-3-dehydroquinate + phosphate <-> 7-phospho-2-dehydro-3-deoxy-D-arabino-heptonate  (intracellular)
   Genes: ARO1 [CD36_40930]

25. N-(5-Phospho-D-ribosyl)anthranilate:pyrophosphate phosphoribosyl-transferase (MNXR55047_i), EC 2.4.2.18
   anthranilate + 5-phosphoribosyl diphosphate <-> diphosphate(3-) + N-(5-phosphonato-beta-D-ribosyl)anthranilate  (intracellular)
   Genes: TRP4 [CD36_46560]

26. N-(5-Phospho-beta-D-ribosyl)anthranilate ketol-isomerase (MNXR4422_i), EC 5.3.1.24
   N-(5-phosphonato-beta-D-ribosyl)anthranilate <-> 1-(2-carboxylatophenylamino)-1-deoxy-D-ribulose 5-phosphate(3-)  (intracellular)
   Genes: TRP1 [CD36_00130]

27. 3-Dehydroquinate hydro-lyase (MNXR55233_i), EC 4.2.1.10
   H2O + 3-Dehydroshikimate <-> (-)-3-dehydroquinate  (intracellular)
   Genes: DQD1 [CD36_21530] or ARO1 [CD36_40930]

Genes: ARO8, AAT1, AAT21, AAT22, HIS5, ARO9, TRP5, ARO4, ARO3, ARO2, TRP3, TRP1, TRP4, TRP2, ARO7, PHA2, TYR1, CD36_82030, ARO1, DQD1